TRNA-queuosine biosynthesis in Komagataeibacter xylinus

Class: tRNA modification. Proteins placed by automatic annotation (unreviewed entries).

Member: preQ1 synthase (EC 1.7.1.13). Genes: queF (CFR75_12890, A0A318PM46)
  7-aminomethyl-7-carbaguanine + 2 NADP(+) = 7-cyano-7-carbaguanine + 2 NADPH + 3 H(+) [RHEA:13409]
Member: tRNA-guanosine(34) preQ1 transglycosylase (EC 2.4.2.29). Genes: tgt (CFR75_10775, A0A318PLM8)
  7-aminomethyl-7-carbaguanine + guanosine(34) in tRNA = 7-aminomethyl-7-carbaguanosine(34) in tRNA + guanine [RHEA:24104]
Member: S-adenosylmethionine:tRNA ribosyltransferase-isomerase (EC 2.4.99.17). Genes: queA (CFR75_10770, A0A318PGU3)
  7-aminomethyl-7-carbaguanosine(34) in tRNA + S-adenosyl-L-methionine = epoxyqueuosine(34) in tRNA + adenine + L-methionine + 2 H(+) [RHEA:32155]
Member: epoxyqueuosine reductase (EC 1.17.99.6). Genes: queG (CFR75_10780, A0A318PSI1)
  epoxyqueuosine(34) in tRNA + AH2 = queuosine(34) in tRNA + A + H2O [RHEA:32159]
